Clusters of the STRING functional association network
Organism: Malus domestica
Each line gives the genes, then the name.

DVH24_015772, DVH24_025288, DVH24_019266, DVH24_019102, DVH24_004992, DVH24_035009, DVH24_004983, DVH24_004988, DVH24_034845, DVH24_003627, DVH24_001214, DVH24_021646, DVH24_037721, DVH24_002915 -> Mixed, incl. Peroxiredoxin activity, and Pyridine nucleotide-disulphide oxidoreductase, class-II, active site
DVH24_019266, DVH24_019102, DVH24_004992, DVH24_035009, DVH24_004983, DVH24_034845, DVH24_003627, DVH24_037721 -> Peroxiredoxin activity, and Thioredoxin
DVH24_004565, DVH24_032776, DVH24_014101, DVH24_011395, DVH24_010128 -> Mixed, incl. 60S ribosomal protein L4 C-terminal domain, and Ribosomal protein L22e
DVH24_013042, DVH24_029309, DVH24_002079, DVH24_041521, DVH24_017070 -> Redoxin, and Thioredoxin-like protein CDSP32
DVH24_007445, DVH24_019818, DVH24_019012, DVH24_002006, DVH24_040433, DVH24_040427, DVH24_040434, DVH24_041459, DVH24_036709, DVH24_035102, DVH24_003433, DVH24_005825, DVH24_026886, DVH24_005824, DVH24_035471, DVH24_035467, DVH24_024418, DVH24_007902, DVH24_011768, DVH24_021644, DVH24_015275, DVH24_003047, DVH24_001317, DVH24_038953, DVH24_022868 -> Mixed, incl. Copper/zinc superoxide dismutase (SODC), and DJ-1/PfpI
DVH24_019012, DVH24_002006, DVH24_041459, DVH24_036709, DVH24_035102, DVH24_003433, DVH24_005825, DVH24_026886, DVH24_005824, DVH24_035471, DVH24_035467, DVH24_024418, DVH24_007902, DVH24_011768, DVH24_021644, DVH24_015275, DVH24_003047, DVH24_001317, DVH24_038953, DVH24_022868 -> Copper/zinc superoxide dismutase (SODC), and DJ-1/PfpI
DVH24_036709, DVH24_035102, DVH24_003433, DVH24_005825, DVH24_024418, DVH24_011768, DVH24_015275, DVH24_003047, DVH24_038953, DVH24_022868 -> Superoxide dismutase, copper/zinc, binding site, and Manganese/iron superoxide dismutase, N-terminal
DVH24_035102, DVH24_003433, DVH24_005825, DVH24_015275, DVH24_022868 -> Superoxide dismutase, copper/zinc, binding site, and Manganese/iron superoxide dismutase, N-terminal
DVH24_019012, DVH24_041459, DVH24_005824, DVH24_035471, DVH24_007902, DVH24_021644, DVH24_001317 -> Superoxide dismutase (Cu/Zn) / superoxide dismutase copper chaperone, and DJ-1/PfpI
DVH24_039719, DVH24_041465, DVH24_005722, DVH24_002409, DVH24_024532 -> Caffeine metabolism, and Peptide methionine sulfoxide reductase
DVH24_013340, DVH24_025135, DVH24_029903, DVH24_018992, DVH24_019909, DVH24_005146, DVH24_027206, DVH24_031607, DVH24_034473, DVH24_031579, DVH24_016047, DVH24_014253, DVH24_008064, DVH24_015380, DVH24_026445, DVH24_014645, DVH24_026441, GRF1 -> Deoxyribonucleotide biosynthetic process, and Glutaredoxin-like, plant II
DVH24_029903, DVH24_018992, DVH24_019909, DVH24_005146, DVH24_031607, DVH24_034473, DVH24_014253, DVH24_008064, DVH24_015380, DVH24_026445, DVH24_014645, DVH24_026441, GRF1 -> Deoxyribonucleotide biosynthetic process, and Thioredoxin-like 3-1/3-2
DVH24_019909, DVH24_031607, DVH24_034473, DVH24_014253, DVH24_008064, DVH24_026445, DVH24_014645, DVH24_026441 -> Deoxyribonucleotide biosynthetic process, and Domain of unknown function DUF3741
DVH24_027894, DVH24_027890, DVH24_030790, DVH24_007116, DVH24_018682, DVH24_029600, DVH24_019882, DVH24_019881, DVH24_040766, DVH24_004984, DVH24_004993, DVH24_034971, DVH24_004551, DVH24_005804, DVH24_021809, DVH24_021775, DVH24_021815, DVH24_028684, DVH24_021814, DVH24_035380, DVH24_020392, DVH24_035446, DVH24_024031, DVH24_008029, DVH24_008035, DVH24_009682, DVH24_008034, DVH24_008031, DVH24_010723, DVH24_009108, DVH24_008856, DVH24_010675, DVH24_010735, DVH24_010731, DVH24_010732, DVH24_000704, DVH24_000943, DVH24_010727, DVH24_011049, DVH24_002927, DVH24_026678, DVH24_025744, DVH24_018326, DVH24_023201, DVH24_030781, DHAR -> Glutathione metabolism, and Thioredoxin reductase
DVH24_027890, DVH24_030790, DVH24_007116, DVH24_018682, DVH24_029600, DVH24_019882, DVH24_019881, DVH24_040766, DVH24_004984, DVH24_004993, DVH24_034971, DVH24_004551, DVH24_021809, DVH24_021775, DVH24_021815, DVH24_028684, DVH24_021814, DVH24_035380, DVH24_020392, DVH24_035446, DVH24_008035, DVH24_009682, DVH24_008034, DVH24_008031, DVH24_010723, DVH24_009108, DVH24_010675, DVH24_010735, DVH24_010731, DVH24_010732, DVH24_000704, DVH24_000943, DVH24_010727, DVH24_026678, DVH24_025744, DVH24_018326, DVH24_023201, DVH24_030781, DHAR -> Glutathione metabolism
DVH24_027890, DVH24_007116, DVH24_018682, DVH24_029600, DVH24_019882, DVH24_019881, DVH24_040766, DVH24_034971, DVH24_004551, DVH24_021809, DVH24_021775, DVH24_028684, DVH24_035380, DVH24_020392, DVH24_035446, DVH24_008035, DVH24_009682, DVH24_008034, DVH24_008031, DVH24_009108, DVH24_010675, DVH24_010735, DVH24_010731, DVH24_010732, DVH24_000704, DVH24_000943, DVH24_010727, DVH24_026678, DVH24_018326, DVH24_023201, DVH24_030781, DHAR -> Glutathione metabolism
DVH24_027890, DVH24_007116, DVH24_029600, DVH24_019882, DVH24_019881, DVH24_034971, DVH24_004551, DVH24_021809, DVH24_021775, DVH24_035380, DVH24_020392, DVH24_035446, DVH24_008035, DVH24_009682, DVH24_008034, DVH24_008031, DVH24_009108, DVH24_010675, DVH24_010735, DVH24_010731, DVH24_000704, DVH24_000943, DVH24_010727, DVH24_018326, DVH24_023201, DVH24_030781, DHAR -> Glutathione metabolism
DVH24_027890, DVH24_007116, DVH24_029600, DVH24_019882, DVH24_019881, DVH24_034971, DVH24_004551, DVH24_021775, DVH24_035380, DVH24_020392, DVH24_008035, DVH24_009682, DVH24_008034, DVH24_008031, DVH24_009108, DVH24_010675, DVH24_000704, DVH24_000943, DVH24_018326, DVH24_023201, DVH24_030781, DHAR -> Mixed, incl. Glutathione peroxidase activity, and Pyridine nucleotide-disulphide oxidoreductase
DVH24_027890, DVH24_007116, DVH24_029600, DVH24_019882, DVH24_019881, DVH24_034971, DVH24_021775, DVH24_035380, DVH24_008035, DVH24_008034, DVH24_008031, DVH24_009108, DVH24_010675, DVH24_000704, DVH24_018326, DVH24_030781, DHAR -> Glutathione peroxidase activity, and Pyridine nucleotide-disulphide oxidoreductase
DVH24_007116, DVH24_029600, DVH24_019882, DVH24_019881, DVH24_034971, DVH24_021775, DVH24_008034, DVH24_010675, DVH24_000704, DVH24_018326, DVH24_030781, DHAR -> Mixed, incl. Pyridine nucleotide-disulphide oxidoreductase, and Phospholipid-hydroperoxide glutathione peroxidase activity
DVH24_019882, DVH24_034971, DVH24_021775, DVH24_010675, DVH24_000704, DHAR -> Glutathione reductase, and Ascorbate glutathione cycle
DVH24_030790, DVH24_004984, DVH24_004993, DVH24_021815, DVH24_010723, DVH24_025744 -> Glutathione S-transferase, C-terminal domain, and Glutathione S-transferase, C-terminal domain
DVH24_027894, DVH24_005804, DVH24_024031, DVH24_008029, DVH24_008856, DVH24_011049, DVH24_002927 -> Mixed, incl. Glutathione S-transferase, N-terminal domain, and Protein glutathionylation
DVH24_037004, DVH24_012063, DVH24_025516, DVH24_028997, DVH24_023812, DVH24_023569, DVH24_001691, DVH24_004867, DVH24_005999, DVH24_013203, DVH24_034391, DVH24_033306, DVH24_014085, DVH24_024611, DVH24_008394, DVH24_010320, DVH24_008926, DVH24_007848, DVH24_021658, DVH24_003882 -> Cytosolic small ribosomal subunit
DVH24_027981, DVH24_037012, DVH24_037108, DVH24_007136, DVH24_036996, DVH24_018783, DVH24_007241, DVH24_007573, DVH24_012452, DVH24_015689, DVH24_016768, DVH24_025472, DVH24_029571, DVH24_013055, DVH24_039406, DVH24_019132, DVH24_002056, DVH24_039960, DVH24_040323, AMY10, DVH24_034977, DVH24_004828, DVH24_003323, DVH24_033020, DVH24_017268, DVH24_016976, DVH24_042386, DVH24_032296, DVH24_031913, DVH24_032003, DVH24_032534, DVH24_020200, DVH24_020728, DVH24_042584, DVH24_011984, DVH24_023883, DVH24_024885, DVH24_008353, DVH24_011325, DVH24_011725, DVH24_021439, DVH24_002801, DVH24_038538, DVH24_018267, DVH24_014533, DVH24_005397, DVH24_005305, DVH24_034023, DVH24_034022, SbeI -> Starch biosynthetic process, and Carbohydrate phosphorylase
DVH24_027981, DVH24_037012, DVH24_007136, DVH24_036996, DVH24_018783, DVH24_007241, DVH24_007573, DVH24_015689, DVH24_016768, DVH24_025472, DVH24_029571, DVH24_013055, DVH24_039406, DVH24_019132, DVH24_002056, DVH24_039960, DVH24_040323, AMY10, DVH24_034977, DVH24_004828, DVH24_003323, DVH24_033020, DVH24_017268, DVH24_016976, DVH24_042386, DVH24_032296, DVH24_031913, DVH24_032003, DVH24_032534, DVH24_020200, DVH24_020728, DVH24_042584, DVH24_011984, DVH24_008353, DVH24_011325, DVH24_011725, DVH24_021439, DVH24_002801, DVH24_038538, DVH24_018267, DVH24_014533, DVH24_005397, DVH24_034023, DVH24_034022, SbeI -> Starch biosynthetic process, and Carbohydrate phosphorylase
DVH24_007136, DVH24_036996, DVH24_018783, DVH24_015689, DVH24_016768, DVH24_013055, DVH24_039406, DVH24_019132, DVH24_002056, AMY10, DVH24_034977, DVH24_004828, DVH24_003323, DVH24_033020, DVH24_017268, DVH24_016976, DVH24_032296, DVH24_032003, DVH24_020728, DVH24_042584, DVH24_011725, DVH24_002801, DVH24_038538, DVH24_014533, DVH24_005397, DVH24_034023, DVH24_034022, SbeI -> Alpha amylase, catalytic domain, and 4-alpha-glucanotransferase activity
DVH24_007136, DVH24_015689, DVH24_016768, DVH24_013055, DVH24_039406, DVH24_019132, DVH24_002056, AMY10, DVH24_034977, DVH24_004828, DVH24_003323, DVH24_033020, DVH24_017268, DVH24_032296, DVH24_032003, DVH24_020728, DVH24_042584, DVH24_011725, DVH24_002801, DVH24_038538, DVH24_034023 -> Alpha amylase, catalytic domain, and Carbohydrate phosphorylase
DVH24_007136, DVH24_016768, DVH24_039406, DVH24_019132, DVH24_002056, AMY10, DVH24_034977, DVH24_004828, DVH24_017268, DVH24_032003, DVH24_011725, DVH24_002801, DVH24_038538 -> Alpha amylase, catalytic domain, and Carbohydrate phosphorylase
DVH24_039406, DVH24_019132, AMY10, DVH24_017268, DVH24_011725, DVH24_002801 -> Mixed, incl. Carbohydrate binding domain, and Isoamylase 2, catalytic domain
DVH24_037004, DVH24_012063, DVH24_025516, DVH24_028997, DVH24_023812, DVH24_001691, DVH24_004867, DVH24_005999, DVH24_024611, DVH24_008394, DVH24_010320, DVH24_008926, DVH24_007848, DVH24_021658, DVH24_003882 -> Ribosomal protein S19e, conserved site, and Cytosolic small ribosomal subunit
DVH24_036996, DVH24_018783, DVH24_016976, DVH24_014533, DVH24_005397, DVH24_034022, SbeI -> Mixed, incl. Starch synthase, catalytic domain, and Isoamylase complex
DVH24_037004, DVH24_012063, DVH24_025516, DVH24_023812, DVH24_001691, DVH24_024611, DVH24_008394, DVH24_010320, DVH24_021658, DVH24_003882 -> Mixed, incl. Ribosomal protein S15P, and Ribosomal protein S17, conserved site
DVH24_027981, DVH24_037012, DVH24_007241, DVH24_007573, DVH24_025472, DVH24_029571, DVH24_039960, DVH24_040323, DVH24_042386, DVH24_032534, DVH24_020200, DVH24_011984, DVH24_008353, DVH24_021439, DVH24_018267 -> Starch biosynthesis, and Phosphoglucomutase
DVH24_025472, DVH24_029571, DVH24_039960, DVH24_042386, DVH24_032534, DVH24_011984 -> Starch biosynthesis, and Sucrose synthase
DVH24_037004, DVH24_025516, DVH24_001691, DVH24_010320, DVH24_021658 -> Mixed, incl. 40S ribosomal protein S1/3, eukaryotes, and Endonucleolytic cleavage to generate mature 3-end of SSU-rRNA from (SSU-rRNA, 5.8S rRNA, LSU-rRNA)
DVH24_037012, DVH24_007241, DVH24_007573, DVH24_040323, DVH24_020200, DVH24_021439 -> Phosphoglucomutase, and Carbohydrate phosphorylase
DVH24_030787, DVH24_027984, DVH24_030788, DVH24_013265, DVH24_012080, DVH24_029098, DVH24_019326, DVH24_039545, DVH24_041355, DVH24_041356, DVH24_041354, DVH24_035336, DVH24_014292, DVH24_021124, DVH24_008930, DVH24_008777, DVH24_001291, DVH24_030555, DVH24_002629, DVH24_002631, DVH24_006295, DVH24_017730, DVH24_018269, DVH24_025994, DVH24_006310, DVH24_025808 -> Sucrose synthase activity, and Synthesis of GDP-mannose
DVH24_030788, DVH24_012080, DVH24_029098, DVH24_019326, DVH24_041355, DVH24_041356, DVH24_035336, DVH24_021124, DVH24_002629, DVH24_002631, DVH24_006295, DVH24_018269, DVH24_025994, DVH24_006310, DVH24_025808 -> Sucrose synthase activity, and Sucrose-phosphatase, C-terminal
DVH24_012080, DVH24_041355, DVH24_041356, DVH24_002629, DVH24_002631, DVH24_006295, DVH24_006310, DVH24_025808 -> Sucrose synthase activity, and Sucrose-phosphatase, C-terminal
